Organism: Eragrostis curvula
Source: MapMan bin assignment (PLAZA 5.0)

Subgroup 1 (6):
EJB05_11628, EJB05_34317, EJB05_07512, EJB05_35527, EJB05_34316, EJB05_18133

MapMan bin: Protein modification > glycosylation > N-linked glycosylation > paucimannosidic N-glycan formation
Identifier: 18.1.1.7
Parent bin: Protein modification > glycosylation > N-linked glycosylation
Child terms with annotated genes: Protein modification > glycosylation > N-linked glycosylation > paucimannosidic N-glycan formation > beta-N-acetylhexosaminidase (HEXO) (6)
